# One carbon pool by folate - Aeromonas caviae
KEGG pathway acav00670
Organism: Aeromonas caviae (Prokaryotes > Bacteria > other Gammaproteobacteria > Aeromonas)
Genes are placed on KEGG's reference pathway by orthology. The organism may not use every step.
Only part of this genome's gene assignments is listed here.
Class: Metabolism > Metabolism of cofactors and vitamins

Methionine degradation (module M00035, partly present)
1. L-Methionine => S-Adenosyl-L-methionine. Orthophosphate + Diphosphate + S-Adenosyl-L-methionine <=> ATP + L-Methionine + H2O (R00177, EC 2.5.1.6). Catalysed by S-adenosylmethionine synthetase: VI35_05685.
2. S-Adenosyl-L-methionine => S-Adenosyl-L-homocysteine. S-Adenosyl-L-methionine + DNA cytosine <=> S-Adenosyl-L-homocysteine + 5-Methylcytosine in DNA (R04858, EC 2.1.1.37). Catalysed by DNA (cytosine-5)-methyltransferase 1: VI35_06990.
3. S-Adenosyl-L-homocysteine => L-Homocysteine. S-Adenosyl-L-homocysteine + H2O <=> Adenosine + L-Homocysteine (R00192, EC 3.13.2.1). Catalysed by adenosylhomocysteinase: VI35_06940.
4. L-Serine + L-Homocysteine => L-Cystathionine. Reaction R01290.

C1-unit interconversion, prokaryotes (module M00140, partly present)
1. Tetrahydrofolate <=> 5,10-Methylenetetrahydrofolate. 5,10-Methylenetetrahydrofolate + Glycine + H2O <=> Tetrahydrofolate + L-Serine (R00945, EC 2.1.2.1). Catalysed by glycine hydroxymethyltransferase: glyA (VI35_04730).
2. 5,10-Methylenetetrahydrofolate <=> 5,10-Methenyltetrahydrofolate. Reaction R01220.
3. 5,10-Methenyltetrahydrofolate <=> 10-Formyltetrahydrofolate. Reaction R01655.
4. 10-Formyltetrahydrofolate <=> Tetrahydrofolate. Tetrahydrofolate + Formate + ATP <=> ADP + Orthophosphate + 10-Formyltetrahydrofolate (R00943, EC 6.3.4.3). Catalysed by formate--tetrahydrofolate ligase: VI35_06915.

Further reactions
- 5-Methyltetrahydrofolate <=> Tetrahydrofolate. 5-Methyltetrahydrofolate + L-Homocysteine <=> Tetrahydrofolate + L-Methionine (R00946, EC 2.1.1.13). Catalysed by 5-methyltetrahydrofolate--homocysteine methyltransferase: VI35_19290.
- Tetrahydrofolate <=> 5,10-Methylenetetrahydrofolate. [Protein]-S8-aminomethyldihydrolipoyllysine + Tetrahydrofolate <=> Dihydrolipoylprotein + 5,10-Methylenetetrahydrofolate + Ammonia (R04125, EC 2.1.2.10). Catalysed by glycine cleavage system T protein (aminomethyltransferase): gcvT (VI35_12465).
- 5,10-Methylenetetrahydrofolate <=> Dihydrofolate. dUMP + 5,10-Methylenetetrahydrofolate <=> Dihydrofolate + dTMP (R02101, EC 2.1.1.45). Catalysed by thymidylate synthase: VI35_17905.
- Dihydrofolate <=> Tetrahydrofolate. Tetrahydrofolate + NAD+ <=> Dihydrofolate + NADH + H+ (R00936, EC 1.5.1.3). Catalysed by dihydromonapterin reductase / dihydrofolate reductase: VI35_01150.
- Dihydrofolate <=> Tetrahydrofolate. Tetrahydrofolate + NADP+ <=> Dihydrofolate + NADPH + H+ (R00939, EC 1.5.1.3). Catalysed by dihydromonapterin reductase / dihydrofolate reductase: VI35_01150.
- 5,10-Methylenetetrahydrofolate => 5-Methyltetrahydrofolate. 5-Methyltetrahydrofolate + NAD+ <=> 5,10-Methylenetetrahydrofolate + NADH + H+ (R07168, EC 1.5.1.54). Catalysed by methylenetetrahydrofolate reductase (NADH): metF (VI35_01705).
- 5,10-Methenyltetrahydrofolate => Folinic acid. Folinic acid <=> 5,10-Methenyltetrahydrofolate + H2O (R02300, EC 2.1.2.10). Catalysed by glycine cleavage system T protein (aminomethyltransferase): gcvT.
- 5,10-Methenyltetrahydrofolate => Tetrahydrofolate. 5'-Phosphoribosylglycinamide + 5,10-Methenyltetrahydrofolate + H2O <=> 5'-Phosphoribosyl-N-formylglycinamide + Tetrahydrofolate (R04326, EC 2.1.2.2). Catalysed by phosphoribosylglycinamide formyltransferase 1: VI35_13550.
- 10-Formyltetrahydrofolate => Tetrahydrofolate. 10-Formyltetrahydrofolate + H2O <=> Formate + Tetrahydrofolate (R00944, EC 3.5.1.10). Catalysed by formyltetrahydrofolate deformylase: purU (VI35_14925).
- 10-Formyltetrahydrofolate <=> Tetrahydrofolate. 10-Formyltetrahydrofolate + 5'-Phosphoribosylglycinamide <=> Tetrahydrofolate + 5'-Phosphoribosyl-N-formylglycinamide (R04325, EC 2.1.2.2). Catalysed by phosphoribosylglycinamide formyltransferase 1: VI35_13550.
- 10-Formyltetrahydrofolate <=> Tetrahydrofolate. 10-Formyltetrahydrofolate + 1-(5'-Phosphoribosyl)-5-amino-4-imidazolecarboxamide <=> Tetrahydrofolate + 1-(5'-Phosphoribosyl)-5-formamido-4-imidazolecarboxamide (R04560, EC 2.1.2.3). Catalysed by phosphoribosylaminoimidazolecarboxamide formyltransferase / IMP cyclohydrolase: purH (VI35_03455).

Other genes on the map
- lpdA (VI35_02370): dihydrolipoyl dehydrogenase [K00382; EC 1.8.1.4]
- gcvH (VI35_12460): glycine cleavage system H protein [K02437]
